UMP biosynthesis via salvage pathway in Herbaspirillum aquaticum

Class: Pyrimidine metabolism. Proteins placed by automatic annotation (unreviewed entries).

Sub-pathway: UMP from uracil
Step 1 of 1: uracil phosphoribosyltransferase (EC 2.4.2.9). Genes: upp (CEJ45_07905, A0A225SWA5)
  UMP + diphosphate = 5-phospho-alpha-D-ribose 1-diphosphate + uracil [RHEA:13017]
